# RNA processing > RNA 3'-end processing > mRNA polyadenylation > Cleavage and Polyadenylation Specificity Factor (CPSF) complex > phosphatase component Ssu72

Organism: Malus domestica
Source: MapMan bin assignment (PLAZA 5.0)

Genes assigned to this bin (2):
- MD06G1233000
- MD14G1240000

Identifier: 16.3.1.2.10
Parent bin: RNA processing > RNA 3'-end processing > mRNA polyadenylation > Cleavage and Polyadenylation Specificity Factor (CPSF) complex
